# Protein homeostasis > proteolysis > serine-type peptidase activities > S8-class protease (subtilisin) families

Organism: Setaria viridis
Source: MapMan bin assignment (PLAZA 5.0)

Protein homeostasis > proteolysis > serine-type peptidase activities > S8-class protease (subtilisin) families > protease (SBT1) (13):
- LOC117836411 (subtilisin-like protease SBT1.2)
- LOC117837662 (subtilisin-like protease SBT1.6)
- LOC117838140 (subtilisin-like protease SBT1.8)
- LOC117838972 (subtilisin-like protease SBT1.7)
- LOC117839224 (subtilisin-like protease SBT1.7)
- LOC117840235 (subtilisin-like protease SBT1.4)
- LOC117840292 (subtilisin-like protease SBT1.4)
- LOC117841454 (subtilisin-like protease SBT1.4)
- LOC117842115 (subtilisin-like protease SBT1.8)
- LOC117846998 (subtilisin-like protease SBT3)
- LOC117856548 (subtilisin-like protease SBT3)
- LOC117862041 (subtilisin-like protease SBT1.5)
- LOC117863017 (subtilisin-like protease SBT1.3)

Protein homeostasis > proteolysis > serine-type peptidase activities > S8-class protease (subtilisin) families > protease (SBT2) (4):
- LOC117864560 (subtilisin-like protease SBT2.4)
- LOC117863246 (subtilisin-like protease SBT2.5)
- LOC117858443 (subtilisin-like protease SBT2.3)
- LOC117852639 (subtilisin-like protease SBT2.6)

Protein homeostasis > proteolysis > serine-type peptidase activities > S8-class protease (subtilisin) families > protease (SBT3) (2):
LOC117836727, LOC117843300

Protein homeostasis > proteolysis > serine-type peptidase activities > S8-class protease (subtilisin) families > protease (SBT4) (4):
- LOC117844008 (subtilisin-like protease SBT4.3)
- LOC117844009 (subtilisin-like protease SBT4.3)
- LOC117844010 (subtilisin-like protease SBT4.3)
- LOC117846490 (cucumisin)

Protein homeostasis > proteolysis > serine-type peptidase activities > S8-class protease (subtilisin) families > protease (SBT5) (8):
- LOC117859120 (CO(2)-response secreted protease)
- LOC117858402 (subtilisin-like protease SBT5.6)
- LOC117845756 (CO(2)-response secreted protease)
- LOC117855702 (subtilisin-like protease SBT5.3)
- LOC117852697 (subtilisin-like protease SBT5.3)
- LOC117852175 (subtilisin-like protease SBT5.3)
- LOC117842089 (subtilisin-like protease SBT5.3)
- LOC117861482 (subtilisin-like protease SBT5.3)

Protein homeostasis > proteolysis > serine-type peptidase activities > S8-class protease (subtilisin) families > protease (SBT6.1) (1):
LOC117852683

Protein homeostasis > proteolysis > serine-type peptidase activities > S8-class protease (subtilisin) families > protease (SBT6.2) (1):
- LOC117865760 (tripeptidyl-peptidase 2)

Identifier: 19.4.2.1
Parent bin: Protein homeostasis > proteolysis > serine-type peptidase activities
Child terms with annotated genes: Protein homeostasis > proteolysis > serine-type peptidase activities > S8-class protease (subtilisin) families > protease (SBT1) (13); Protein homeostasis > proteolysis > serine-type peptidase activities > S8-class protease (subtilisin) families > protease (SBT2) (4); Protein homeostasis > proteolysis > serine-type peptidase activities > S8-class protease (subtilisin) families > protease (SBT3) (2); Protein homeostasis > proteolysis > serine-type peptidase activities > S8-class protease (subtilisin) families > protease (SBT4) (4); Protein homeostasis > proteolysis > serine-type peptidase activities > S8-class protease (subtilisin) families > protease (SBT5) (8); Protein homeostasis > proteolysis > serine-type peptidase activities > S8-class protease (subtilisin) families > protease (SBT6.1) (1); Protein homeostasis > proteolysis > serine-type peptidase activities > S8-class protease (subtilisin) families > protease (SBT6.2) (1)
